# Abnormal Cortical Gyration

Organism: Mus musculus
Source: Rat Genome Database disease ontology annotations
Evidence codes: ISO sequence orthology

Genes annotated directly (11):
- Snw1 (SNW domain containing 1): ISO from ClinVar PMID:25741868
- Tuba1a (tubulin, alpha 1A): ISO from ClinVar PMID:25741868
- Ppfia3 (protein tyrosine phosphatase, receptor type, f polypeptide (PTPRF), interacting protein (liprin), alpha 3): ISO from ClinVar
- Stag2 (STAG2 cohesin complex component): ISO from ClinVar PMID:25741868
- Dcx (doublecortin): ISO from ClinVar PMID:11175293
- Actb (actin, beta): ISO from ClinVar PMID:22366544
- Pafah1b1 (platelet-activating factor acetylhydrolase, isoform 1b, subunit 1): ISO from ClinVar PMID:25741868
- Adgrv1 (adhesion G protein-coupled receptor V1): ISO from ClinVar PMID:25741868
- Mllt1 (myeloid/lymphoid or mixed-lineage leukemia; translocated to, 1): ISO from ClinVar
- Mtor (mechanistic target of rapamycin kinase): ISO from ClinVar PMID:25741868
- Aspm (abnormal spindle microtubule assembly): ISO from ClinVar PMID:19028728

Identifier: DOID:9005501
Parent terms: is a complex cortical dysplasia with other brain malformations
